# RNA processing > organelle machinery > pre-mRNA splicing > mitochondrial RNA splicing > group-II intron splicing > splicing factor (WTF9)

Organism: Gossypium hirsutum
Source: MapMan bin assignment (PLAZA 5.0)

Genes assigned to this bin (2):
- Gohir.A05G412000
- Gohir.D04G004000

Identifier: 16.11.4.2.1.7
Parent bin: RNA processing > organelle machinery > pre-mRNA splicing > mitochondrial RNA splicing > group-II intron splicing
